A KEGG organism pathway
Organism: Mangrovimonas cancribranchiae (Prokaryotes > Bacteria > Bacteroidota > Mangrovimonas)
Projected from a reference pathway through KEGG orthologs, so not all of it need apply to this organism.
Only part of this genome's gene assignments is listed here.

Genes
ligA (R3L15_07425): DNA ligase (NAD+) [K01972; EC 6.5.1.2]
polA (R3L15_11735): DNA polymerase I [K02335; EC 2.7.7.7]
mutY (R3L15_00515): A/G-specific adenine glycosylase [K03575; EC 3.2.2.31]
recJ (R3L15_13730): single-stranded-DNA-specific exonuclease [K07462; EC 3.1.-.-]
nth (R3L15_05580): endonuclease III [K10773; EC 3.2.2.-, 4.2.99.18]

The pathway described above: Base excision repair - Mangrovimonas cancribranchiae
KEGG pathway mcaa03410
Class: Genetic Information Processing > Replication and repair

Base excision repair (BER) is the predominant DNA damage repair pathway for the processing of small base lesions, derived from oxidation and alkylation damages. BER is normally defined as DNA repair initiated by lesion-specific DNA glycosylases and completed by either of the two sub-pathways: short-patch BER where only one nucleotide is replaced and long-patch BER where 2-13 nucleotides are replaced. Each sub-pathway of BER relies on the formation of protein complexes that assemble at the site of the DNA lesion and facilitate repair in a coordinated fashion. This process of complex formation appears to provide an increase in specificity and efficiency to the BER pathway, thereby facilitating the maintenance of genome integrity by preventing the accumulation of highly toxic repair intermediates.
